Organism: Trochodendron aralioides
Source: MapMan bin assignment (PLAZA 5.0)

Subgroup 1 (2):
TAR624G0704, TAR636G2477

Subgroup 2 (1):
TAR381G1066

Cytosolic (2):
TAR625G0572, TAR633G1051

MapMan bin: Lipid metabolism > glycerolipid biosynthesis > triacylglycerol > acyl-CoA:diacylglycerol acyltransferase activities
Identifier: 5.2.3.1
Parent bin: Lipid metabolism > glycerolipid biosynthesis > triacylglycerol
Child terms with annotated genes: Lipid metabolism > glycerolipid biosynthesis > triacylglycerol > acyl-CoA:diacylglycerol acyltransferase activities > acyl-CoA:diacylglycerol acyltransferase (DGAT1) (2); Lipid metabolism > glycerolipid biosynthesis > triacylglycerol > acyl-CoA:diacylglycerol acyltransferase activities > acyl-CoA:diacylglycerol acyltransferase (DGAT2) (1); Lipid metabolism > glycerolipid biosynthesis > triacylglycerol > acyl-CoA:diacylglycerol acyltransferase activities > cytosolic acyl-CoA:diacylglycerol acyltransferase (DGAT3) (2)
